Protein homeostasis > ubiquitin-proteasome system > ubiquitin-fold protein deconjugation > RUB deconjugation > deneddylase activities > hydrolase (UCH1/2)
Anthoceros agrestis, MapMan bin assignment (PLAZA 5.0)

Identifier: 19.2.3.3.2.1
Parent bin: Protein homeostasis > ubiquitin-proteasome system > ubiquitin-fold protein deconjugation > RUB deconjugation > deneddylase activities

Genes assigned to this bin (1):
- AagrBONN_evm.TU.Sc2ySwM_344.4656
